Glycerophospholipid metabolism in Piscibacillus halophilus DSM 21633
Subsystem of EMBL GEMs Piscibacillus halophilus DSM 21633, a genome-scale metabolic model of Piscibacillus halophilus DSM 21633. It holds 91 reactions and 12 genes.
The model file names no subsystems; reactions are grouped by the subsystem or pathway that their identifiers have in BiGG, VMH, KEGG or MetaCyc, so a group may be only a fragment of its pathway.

1. 2-acyl-glycerophospho-ethanolamine acyltransferase (n-C14:1)
   2-Acyl-sn-glycero-3-phosphoethanolamine (n-C14:1) + ATP + Tetradecenoate (n-C14:1) → AMP + Phosphatidylethanolamine (ditetradec-7-enoyl, n-C14:1) + Diphosphate  (cytosol)

2. Acyl-(acyl carrier protein):phosphate acyltransferase (C12:0)
   Dodecanoyl-ACP (n-C12:0ACP) + H+ + Phosphate → Acyl carrier protein + Dodecanoly-phosphate (n-C12:0)  (cytosol)
   Genes: WP_091772047.1

3. Acyl-phosphate:glycerol-3-phosphate acyltransferase (C12:0)
   Dodecanoly-phosphate (n-C12:0) + Glycerol 3-phosphate → 1-dodecanoyl-sn-glycerol 3-phosphate + H+ + Phosphate  (cytosol)
   Genes: WP_091774156.1

4. 1-tetradecanoyl-sn-glycerol 3-phosphate O-acyltransferase (n-C12:0), EC 2.3.1.51
   1-dodecanoyl-sn-glycerol 3-phosphate + Dodecanoyl-ACP (n-C12:0ACP) → Acyl carrier protein + 1,2-didodecanoyl-sn-glycerol 3-phosphate  (cytosol)
   Genes: WP_091773597.1

5. CDP-diacylglycerol synthetase (n-C12:0), EC 2.7.7.41
   CTP + H+ + 1,2-didodecanoyl-sn-glycerol 3-phosphate → CDP-1,2-didodecanoylglycerol + Diphosphate  (cytosol)
   Genes: WP_091773336.1 or WP_091774145.1

6. Phosphatidylglycerol synthase (n-C12:0), EC 2.7.8.5
   CDP-1,2-didodecanoylglycerol + Glycerol 3-phosphate → CMP + H+ + Phosphatidylglycerophosphate (didodecanoyl, n-C12:0)  (cytosol)

7. Phosphatidylglycerol phosphate phosphatase (n-C14:0), EC 3.1.3.27
   H2O + Phosphatidylglycerophosphate (didodecanoyl, n-C12:0) → Phosphatidylglycerol (didodecanoyl, n-C12:0) + Phosphate  (cytosol)

8. Phosphatidate phosphatase (n-C12:0)
   H2O + 1,2-didodecanoyl-sn-glycerol 3-phosphate → 1,2-Diacyl-sn-glycerol (didodecanoyl, n-C12:0) + Phosphate  (cytosol)

9. Diacylglycerol kinase (n-C12:0)
   1,2-Diacyl-sn-glycerol (didodecanoyl, n-C12:0) + ATP → ADP + H+ + 1,2-didodecanoyl-sn-glycerol 3-phosphate  (cytosol)
   Genes: WP_091772610.1

10. Acyl-(acyl carrier protein):phosphate acyltransferase (C14:0)
   H+ + Myristoyl-ACP (n-C14:0ACP) + Phosphate → Acyl carrier protein + Tetradecanoyl-phosphate (n-C14:0)  (cytosol)
   Genes: WP_091772047.1

11. Acyl-phosphate:glycerol-3-phosphate acyltransferase (C14:0)
   Glycerol 3-phosphate + Tetradecanoyl-phosphate (n-C14:0) → 1-tetradecanoyl-sn-glycerol 3-phosphate + H+ + Phosphate  (cytosol)
   Genes: WP_091774156.1

12. 1-tetradecanoyl-sn-glycerol 3-phosphate O-acyltransferase (n-C14:0), EC 2.3.1.51
   1-tetradecanoyl-sn-glycerol 3-phosphate + Myristoyl-ACP (n-C14:0ACP) → Acyl carrier protein + 1,2-ditetradecanoyl-sn-glycerol 3-phosphate  (cytosol)
   Genes: WP_091773597.1

13. CDP-diacylglycerol synthetase (n-C14:0), EC 2.7.7.41
   CTP + H+ + 1,2-ditetradecanoyl-sn-glycerol 3-phosphate → CDP-1,2-ditetradecanoylglycerol + Diphosphate  (cytosol)
   Genes: WP_091773336.1 or WP_091774145.1

14. Phosphatidylglycerol synthase (n-C14:0)
   CDP-1,2-ditetradecanoylglycerol + Glycerol 3-phosphate → CMP + H+ + Phosphatidylglycerophosphate (ditetradecanoyl, n-C14:0)  (cytosol)

15. Phosphatidylglycerol phosphate phosphatase (n-C14:0)
   H2O + Phosphatidylglycerophosphate (ditetradecanoyl, n-C14:0) → Phosphatidylglycerol (ditetradecanoyl, n-C14:0) + Phosphate  (cytosol)

16. Phosphatidate phosphatase (n-C14:0)
   H2O + 1,2-ditetradecanoyl-sn-glycerol 3-phosphate → 1,2-Diacyl-sn-glycerol (ditetradecanoyl, n-C14:0) + Phosphate  (cytosol)

17. Diacylglycerol kinase (n-C14:0)
   1,2-Diacyl-sn-glycerol (ditetradecanoyl, n-C14:0) + ATP → ADP + H+ + 1,2-ditetradecanoyl-sn-glycerol 3-phosphate  (cytosol)
   Genes: WP_091772610.1

18. Acyl-(acyl carrier protein):phosphate acyltransferase (C16:0)
   H+ + Palmitoyl-ACP (n-C16:0ACP) + Phosphate → Acyl carrier protein + Hexadecanoyl-phosphate (n-C16:0)  (cytosol)
   Genes: WP_091772047.1

19. Acyl-phosphate:glycerol-3-phosphate acyltransferase (C16:0)
   Glycerol 3-phosphate + Hexadecanoyl-phosphate (n-C16:0) → 1-hexadecanoyl-sn-glycerol 3-phosphate + H+ + Phosphate  (cytosol)
   Genes: WP_091774156.1

20. 1-hexadecanoyl-sn-glycerol 3-phosphate O-acyltransferase (n-C16:0), EC 2.3.1.51
   1-hexadecanoyl-sn-glycerol 3-phosphate + Palmitoyl-ACP (n-C16:0ACP) → Acyl carrier protein + 1,2-dihexadecanoyl-sn-glycerol 3-phosphate  (cytosol)
   Genes: WP_091772275.1 or WP_091773597.1

21. CDP-diacylglycerol synthetase (n-C16:0), EC 2.7.7.41
   CTP + H+ + 1,2-dihexadecanoyl-sn-glycerol 3-phosphate → CDP-1,2-dihexadecanoylglycerol + Diphosphate  (cytosol)
   Genes: WP_091773336.1 or WP_091774145.1

22. CDPPT160
   CDP-1,2-dihexadecanoylglycerol + Myo-Inositol → CMP + H+ + Phosphatidyl 1D myo inositol  (cytosol)

23. Phosphatidylserine syntase (n-C16:0), EC 2.7.8.8
   CDP-1,2-dihexadecanoylglycerol + L-Serine → CMP + H+ + Phosphatidylserine (dihexadecanoyl, n-C16:0)  (cytosol)

24. Phosphatidylserine decarboxylase (n-C16:0), EC 4.1.1.65
   H+ + Phosphatidylserine (dihexadecanoyl, n-C16:0) → CO2 + Phosphatidylethanolamine (dihexadecanoyl, n-C16:0)  (cytosol)

25. Acyl-(acyl carrier protein):phosphate acyltransferase (C16:1)
   H+ + Cis-hexadec-9-enoyl-[acyl-carrier protein] (n-C16:1) + Phosphate → Acyl carrier protein + Hexadecanoyl-phosphate (n-C16:1)  (cytosol)
   Genes: WP_091772047.1

26. Acyl-phosphate:glycerol-3-phosphate acyltransferase (C16:1)
   Glycerol 3-phosphate + Hexadecanoyl-phosphate (n-C16:1) → 1-hexadec-9-enoyl-sn-glycerol 3-phosphate + H+ + Phosphate  (cytosol)
   Genes: WP_091774156.1

27. 1-hexadec-7-enoyl-sn-glycerol 3-phosphate O-acyltransferase (n-C16:1), EC 2.3.1.51
   1-hexadec-9-enoyl-sn-glycerol 3-phosphate + Cis-hexadec-9-enoyl-[acyl-carrier protein] (n-C16:1) → Acyl carrier protein + 1,2-dihexadec-9-enoyl-sn-glycerol 3-phosphate  (cytosol)
   Genes: WP_091772275.1 or WP_091773597.1

28. CDP-diacylglycerol synthetase (n-C16:1), EC 2.7.7.41
   CTP + H+ + 1,2-dihexadec-9-enoyl-sn-glycerol 3-phosphate → CDP-1,2-dihexadec-9-enoylglycerol + Diphosphate  (cytosol)
   Genes: WP_091773336.1 or WP_091774145.1

29. Phosphatidylglycerol synthase (n-C16:1), EC 2.7.8.5
   CDP-1,2-dihexadec-9-enoylglycerol + Glycerol 3-phosphate → CMP + H+ + Phosphatidylglycerophosphate (dihexadec-9-enoyl, n-C16:1)  (cytosol)

30. Phosphatidylglycerol phosphate phosphatase (n-C16:1), EC 3.1.3.27
   H2O + Phosphatidylglycerophosphate (dihexadec-9-enoyl, n-C16:1) → Phosphatidylglycerol (dihexadec-9-enoyl, n-C16:1) + Phosphate  (cytosol)

31. Phosphatidate phosphatase (n-C16:1)
   H2O + 1,2-dihexadec-9-enoyl-sn-glycerol 3-phosphate → 1,2-Diacyl-sn-glycerol (dihexadec-9-enoyl, n-C16:1) + Phosphate  (cytosol)

32. Diacylglycerol kinase (n-C16:1)
   1,2-Diacyl-sn-glycerol (dihexadec-9-enoyl, n-C16:1) + ATP → ADP + H+ + 1,2-dihexadec-9-enoyl-sn-glycerol 3-phosphate  (cytosol)
   Genes: WP_091772610.1

33. Acyl-(acyl carrier protein):phosphate acyltransferase (C18:0)
   H+ + Octadecanoyl-ACP (n-C18:0ACP) + Phosphate → Acyl carrier protein + Octadecanoyl-phosphate (n-C18:0)  (cytosol)
   Genes: WP_091772047.1

34. Acyl-phosphate:glycerol-3-phosphate acyltransferase (C18:0)
   Glycerol 3-phosphate + Octadecanoyl-phosphate (n-C18:0) → 1-octadecanoyl-sn-glycerol 3-phosphate + H+ + Phosphate  (cytosol)
   Genes: WP_091774156.1

35. 1-octadecanoyl-sn-glycerol 3-phosphate O-acyltransferase (n-C18:0), EC 2.3.1.51
   1-octadecanoyl-sn-glycerol 3-phosphate + Octadecanoyl-ACP (n-C18:0ACP) → Acyl carrier protein + 1,2-dioctadecanoyl-sn-glycerol 3-phosphate  (cytosol)
   Genes: WP_091772275.1 or WP_091773597.1

36. CDP-diacylglycerol synthetase (n-C18:0), EC 2.7.7.41
   CTP + H+ + 1,2-dioctadecanoyl-sn-glycerol 3-phosphate → CDP-1,2-dioctadecanoylglycerol + Diphosphate  (cytosol)
   Genes: WP_091773336.1 or WP_091774145.1

37. Phosphatidylglycerol synthase (n-C18:0), EC 2.7.8.5
   CDP-1,2-dioctadecanoylglycerol + Glycerol 3-phosphate → CMP + H+ + Phosphatidylglycerophosphate (dioctadecanoyl, n-C18:0)  (cytosol)

38. Phosphatidylglycerol phosphate phosphatase (n-C18:0), EC 3.1.3.27
   H2O + Phosphatidylglycerophosphate (dioctadecanoyl, n-C18:0) → Phosphatidylglycerol (dioctadecanoyl, n-C18:0) + Phosphate  (cytosol)

39. Phosphatidylserine syntase (n-C18:0), EC 2.7.8.8
   CDP-1,2-dioctadecanoylglycerol + L-Serine → CMP + H+ + Phosphatidylserine (dioctadecanoyl, n-C18:0)  (cytosol)

40. Phosphatidylserine decarboxylase (n-C18:0), EC 4.1.1.65
   H+ + Phosphatidylserine (dioctadecanoyl, n-C18:0) → CO2 + Phosphatidylethanolamine (dioctadecanoyl, n-C18:0)  (cytosol)

41. Acyl-(acyl carrier protein):phosphate acyltransferase (C18:1)
   H+ + Cis-octadec-11-enoyl-[acyl-carrier protein] (n-C18:1) + Phosphate → Acyl carrier protein + Octadecanoyl-phosphate (n-C18:1)  (cytosol)
   Genes: WP_091772047.1

42. Acyl-phosphate:glycerol-3-phosphate acyltransferase (C18:1)
   Glycerol 3-phosphate + Octadecanoyl-phosphate (n-C18:1) → 1-octadec-11-enoyl-sn-glycerol 3-phosphate + H+ + Phosphate  (cytosol)
   Genes: WP_091774156.1

43. 1-octadec-7-enoyl-sn-glycerol 3-phosphate O-acyltransferase (n-C18:1), EC 2.3.1.51
   1-octadec-11-enoyl-sn-glycerol 3-phosphate + Cis-octadec-11-enoyl-[acyl-carrier protein] (n-C18:1) → Acyl carrier protein + 1,2-dioctadec-11-enoyl-sn-glycerol 3-phosphate  (cytosol)
   Genes: WP_091772275.1 or WP_091773597.1

44. CDP-diacylglycerol synthetase (n-C18:1), EC 2.7.7.41
   CTP + H+ + 1,2-dioctadec-11-enoyl-sn-glycerol 3-phosphate → CDP-1,2-dioctadec-11-enoylglycerol + Diphosphate  (cytosol)
   Genes: WP_091773336.1 or WP_091774145.1

45. Phosphatidylglycerol synthase (n-C18:1), EC 2.7.8.5
   CDP-1,2-dioctadec-11-enoylglycerol + Glycerol 3-phosphate → CMP + H+ + Phosphatidylglycerophosphate (dioctadec-11-enoyl, n-C18:1)  (cytosol)

46. Phosphatidylglycerol phosphate phosphatase (n-C18:1), EC 3.1.3.27
   H2O + Phosphatidylglycerophosphate (dioctadec-11-enoyl, n-C18:1) → Phosphatidylglycerol (dioctadec-11-enoyl, n-C18:1) + Phosphate  (cytosol)

47. Diacylglycerol kinase (n-C16:0), EC 2.7.1.107
   1,2-Diacyl-sn-glycerol (dihexadecanoyl, n-C16:0) + ATP → ADP + H+ + 1,2-dihexadecanoyl-sn-glycerol 3-phosphate  (cytosol)
   Genes: WP_091772610.1

48. Diacylglycerol kinase (n-C18:0)
   1,2-Diacyl-sn-glycerol (dioctadecanoyl, n-C18:0) + ATP → ADP + H+ + 1,2-dioctadecanoyl-sn-glycerol 3-phosphate  (cytosol)
   Genes: WP_091772610.1

49. Diacylglycerol kinase (n-C18:1)
   1,2-Diacyl-sn-glycerol (dioctadec-11-enoyl, n-C18:1) + ATP → ADP + H+ + 1,2-dioctadec-11-enoyl-sn-glycerol 3-phosphate  (cytosol)
   Genes: WP_091772610.1

50. Lysophospholipase L2 (2-acylglycerophosphotidate, n-C16:1)
   2-hexadec-9-enoyl-sn-glycerol 3-phosphate + H2O → Glycerol 3-phosphate + 2 H+ + Hexadecenoate (n-C16:1)  (cytosol)

51. Glycerol-3-phosphate acyltransferase (C12:0), EC 2.3.1.15
   Dodecanoyl-ACP (n-C12:0ACP) + Glycerol 3-phosphate → 1-dodecanoyl-sn-glycerol 3-phosphate + Acyl carrier protein  (cytosol)
   Genes: WP_091772047.1

52. Glycerol-3-phosphate acyltransferase (C14:0), EC 2.3.1.15
   Glycerol 3-phosphate + Myristoyl-ACP (n-C14:0ACP) → 1-tetradecanoyl-sn-glycerol 3-phosphate + Acyl carrier protein  (cytosol)
   Genes: WP_091772047.1

53. Glycerol-3-phosphate acyltransferase (C16:0), EC 2.3.1.15
   Glycerol 3-phosphate + Palmitoyl-ACP (n-C16:0ACP) → 1-hexadecanoyl-sn-glycerol 3-phosphate + Acyl carrier protein  (cytosol)
   Genes: WP_091772047.1 or WP_091774156.1

54. Glycerol-3-phosphate acyltransferase (C16:1), EC 2.3.1.15
   Glycerol 3-phosphate + Cis-hexadec-9-enoyl-[acyl-carrier protein] (n-C16:1) → 1-hexadec-9-enoyl-sn-glycerol 3-phosphate + Acyl carrier protein  (cytosol)
   Genes: WP_091772047.1 or WP_091774156.1

55. Glycerol-3-phosphate acyltransferase (C18:0), EC 2.3.1.15
   Glycerol 3-phosphate + Octadecanoyl-ACP (n-C18:0ACP) → 1-octadecanoyl-sn-glycerol 3-phosphate + Acyl carrier protein  (cytosol)
   Genes: WP_091772047.1 or WP_091774156.1

56. Glycerol-3-phosphate acyltransferase (C18:1), EC 2.3.1.15
   Glycerol 3-phosphate + Cis-octadec-11-enoyl-[acyl-carrier protein] (n-C18:1) → 1-octadec-11-enoyl-sn-glycerol 3-phosphate + Acyl carrier protein  (cytosol)
   Genes: WP_091772047.1 or WP_091774156.1

57. Glycerol-3-phosphate dehydrogenase (NAD), EC 1.1.1.94
   Glycerol 3-phosphate + NAD+ ⇌ Dihydroxyacetone phosphate + H+ + NADH  (cytosol)
   Genes: WP_091772272.1

58. Glycerol 3 phosphate dehydrogenase  menaquinone 7
   Glycerol 3-phosphate + Menaquinone 7 → Dihydroxyacetone phosphate + Menaquinol 7  (cytosol)
   Genes: WP_091775621.1

59. 2-acyl-glycerophospho-ethanolamine acyltransferase (n-C16:1)
   2-Acyl-sn-glycero-3-phosphoethanolamine (n-C16:1) + ATP + Hexadecenoate (n-C16:1) → AMP + Phosphatidylethanolamine (dihexadec-9enoyl, n-C16:1) + Diphosphate  (cytosol)

60. Lysophospholipase L2 (2-acylglycerophosphoethanolamine, n-C16:0), EC 3.1.1.5
   2-Acyl-sn-glycero-3-phosphoethanolamine (n-C16:0) + H2O → Sn-Glycero-3-phosphoethanolamine + H+ + Hexadecanoate (n-C16:0)  (cytosol)
   Genes: WP_091776249.1

61. Glycerophosphodiester phosphodiesterase (Glycerophosphoethanolamine), EC 3.1.4.46
   Sn-Glycero-3-phosphoethanolamine + H2O → Ethanolamine + Glycerol 3-phosphate + H+  (cytosol)
   Genes: WP_091772328.1 or WP_091772400.1

62. Lysophospholipase L2 (2-acylglycerophosphoethanolamine, n-C18:0), EC 3.1.1.5
   2-Acyl-sn-glycero-3-phosphoethanolamine (n-C18:0) + H2O → Sn-Glycero-3-phosphoethanolamine + H+ + Octadecanoate (n-C18:0)  (cytosol)
   Genes: WP_091776249.1

63. Lysophospholipase L2 (2-acylglycerophosphoglycerol, n-C12:0)
   2-Acyl-sn-glycero-3-phosphoglycerol (n-C12:0) + H2O → Dodecanoate (n-C12:0) + Glycerophosphoglycerol + H+  (cytosol)

64. 2-acyl-glycerophospho-ethanolamine acyltransferase (n-C12:0)
   2-Acyl-sn-glycero-3-phosphoethanolamine (n-C12:0) + ATP + Dodecanoate (n-C12:0) → AMP + Phosphatidylethanolamine (didodecanoyl, n-C12:0) + Diphosphate  (cytosol)

65. Glycerophosphodiester phosphodiesterase (Glycerophosphoglycerol), EC 3.1.4.46
   Glycerophosphoglycerol + H2O → Glycerol + Glycerol 3-phosphate + H+  (cytosol)
   Genes: WP_091772328.1 or WP_091772400.1

66. Lysophospholipase L2 (2-acylglycerophosphoglycerol, n-C14:0)
   2-Acyl-sn-glycero-3-phosphoglycerol (n-C14:0) + H2O → Glycerophosphoglycerol + H+ + Tetradecanoate (n-C14:0)  (cytosol)

67. 2-acyl-glycerophospho-ethanolamine acyltransferase (n-C14:0)
   2-Acyl-sn-glycero-3-phosphoethanolamine (n-C14:0) + ATP + Tetradecanoate (n-C14:0) → AMP + Phosphatidylethanolamine (ditetradecanoyl, n-C14:0) + Diphosphate  (cytosol)

68. Lysophospholipase L2 (2-acylglycerophosphoglycerol, n-C16:1)
   2-Acyl-sn-glycero-3-phosphoglycerol (n-C16:1) + H2O → Glycerophosphoglycerol + H+ + Hexadecenoate (n-C16:1)  (cytosol)

69. Lysophospholipase L2 (2-acylglycerophosphoglycerol, n-C18:0)
   2-Acyl-sn-glycero-3-phosphoglycerol (n-C18:0) + H2O → Glycerophosphoglycerol + H+ + Octadecanoate (n-C18:0)  (cytosol)

70. Lysophospholipase L2 (2-acylglycerophosphoglycerol, n-C18:1)
   2-Acyl-sn-glycero-3-phosphoglycerol (n-C18:1) + H2O → Glycerophosphoglycerol + H+ + Octadecenoate (n-C18:1)  (cytosol)

71. Phosphatidate phosphatase (periplasmic, n-C18:0)
   H2O + 1,2-dioctadecanoyl-sn-glycerol 3-phosphate → 1,2-Diacyl-sn-glycerol (dioctadecanoyl, n-C18:0) + Phosphate  (periplasm)

72. Phosphatidate phosphatase (periplasmic, n-C18:1)
   H2O + 1,2-dioctadec-11-enoyl-sn-glycerol 3-phosphate → 1,2-Diacyl-sn-glycerol (dioctadec-11-enoyl, n-C18:1) + Phosphate  (periplasm)

73. Phosphatidylglycerol phosphate phosphatase (periplasm, n-C18:1), EC 3.1.3.27
   H2O + Phosphatidylglycerophosphate (dioctadec-11-enoyl, n-C18:1) → Phosphatidylglycerol (dioctadec-11-enoyl, n-C18:1) + Phosphate  (periplasm)

74. Phospholipase A1 (phosphatidylglycerol, n-C18:1) (periplasm)
   H2O + Phosphatidylglycerol (dioctadec-11-enoyl, n-C18:1) → 2-Acyl-sn-glycero-3-phosphoglycerol (n-C18:1) + H+ + Octadecenoate (n-C18:1)  (periplasm)

75. Phospholipase A1 (phosphatidate, n-C16:1) (periplasm)
   H2O + 1,2-dihexadec-9-enoyl-sn-glycerol 3-phosphate → 2-hexadec-9-enoyl-sn-glycerol 3-phosphate + Hexadecenoate (n-C16:1)  (periplasm)

76. Phospholipase A1 (phosphatidylethanolamine, n-C12:0) (periplasm)
   H2O + Phosphatidylethanolamine (didodecanoyl, n-C12:0) → 2-Acyl-sn-glycero-3-phosphoethanolamine (n-C12:0) + Dodecanoate (n-C12:0) + H+  (periplasm)

77. Phospholipase A1 (phosphatidylethanolamine, n-C14:0) (periplasm)
   H2O + Phosphatidylethanolamine (ditetradecanoyl, n-C14:0) → 2-Acyl-sn-glycero-3-phosphoethanolamine (n-C14:0) + H+ + Tetradecanoate (n-C14:0)  (periplasm)

78. Phospholipase A1 (phosphatidylethanolamine, n-C14:1) (periplasm)
   H2O + Phosphatidylethanolamine (ditetradec-7-enoyl, n-C14:1) → 2-Acyl-sn-glycero-3-phosphoethanolamine (n-C14:1) + H+ + Tetradecenoate (n-C14:1)  (periplasm)

79. Phospholipase A1 (phosphatidylethanolamine, n-C16:0) (periplasm), EC 3.1.1.32
   H2O + Phosphatidylethanolamine (dihexadecanoyl, n-C16:0) → 2-Acyl-sn-glycero-3-phosphoethanolamine (n-C16:0) + H+ + Hexadecanoate (n-C16:0)  (periplasm)

80. Phospholipase A1 (phosphatidylethanolamine, n-C16:1) (periplasm)
   H2O + Phosphatidylethanolamine (dihexadec-9enoyl, n-C16:1) → 2-Acyl-sn-glycero-3-phosphoethanolamine (n-C16:1) + H+ + Hexadecenoate (n-C16:1)  (periplasm)

81. Phospholipase A1 (phosphatidylethanolamine, n-C18:0) (periplasm), EC 3.1.1.32
   H2O + Phosphatidylethanolamine (dioctadecanoyl, n-C18:0) → 2-Acyl-sn-glycero-3-phosphoethanolamine (n-C18:0) + H+ + Octadecanoate (n-C18:0)  (periplasm)

82. Phospholipase A1 (phosphatidylglycerol, n-C12:0) (periplasm)
   H2O + Phosphatidylglycerol (didodecanoyl, n-C12:0) → 2-Acyl-sn-glycero-3-phosphoglycerol (n-C12:0) + Dodecanoate (n-C12:0) + H+  (periplasm)

83. Phospholipase A1 (phosphatidylglycerol, n-C14:0) (periplasm)
   H2O + Phosphatidylglycerol (ditetradecanoyl, n-C14:0) → 2-Acyl-sn-glycero-3-phosphoglycerol (n-C14:0) + H+ + Tetradecanoate (n-C14:0)  (periplasm)

84. Phospholipase A1 (phosphatidylglycerol, n-C16:1) (periplasm)
   H2O + Phosphatidylglycerol (dihexadec-9-enoyl, n-C16:1) → 2-Acyl-sn-glycero-3-phosphoglycerol (n-C16:1) + H+ + Hexadecenoate (n-C16:1)  (periplasm)

85. Phospholipase A1 (phosphatidylglycerol, n-C18:0) (periplasm)
   H2O + Phosphatidylglycerol (dioctadecanoyl, n-C18:0) → 2-Acyl-sn-glycero-3-phosphoglycerol (n-C18:0) + H+ + Octadecanoate (n-C18:0)  (periplasm)

86. Phospholipase A2 (phosphatidate, n-C12:0) (periplasm), EC 3.1.1.4
   H2O + 1,2-didodecanoyl-sn-glycerol 3-phosphate → 1-dodecanoyl-sn-glycerol 3-phosphate + Dodecanoate (n-C12:0) + H+  (periplasm)

87. Lysophospholipase L1 (2-acylglycerophosphotidate, n-C12:0) (periplasm), EC 3.1.1.5
   1-dodecanoyl-sn-glycerol 3-phosphate + H2O → Dodecanoate (n-C12:0) + Glycerol 3-phosphate + H+  (periplasm)

88. Phospholipase A2 (phosphatidate, n-C14:0) (periplasm), EC 3.1.1.4
   H2O + 1,2-ditetradecanoyl-sn-glycerol 3-phosphate → 1-tetradecanoyl-sn-glycerol 3-phosphate + H+ + Tetradecanoate (n-C14:0)  (periplasm)

89. Lysophospholipase L1 (2-acylglycerophosphotidate, n-C14:0) (periplasm), EC 3.1.1.5
   1-tetradecanoyl-sn-glycerol 3-phosphate + H2O → Glycerol 3-phosphate + H+ + Tetradecanoate (n-C14:0)  (periplasm)

90. Phospholipase A2 (phosphatidate, n-C16:0) (periplasm), EC 3.1.1.4
   H2O + 1,2-dihexadecanoyl-sn-glycerol 3-phosphate → 1-hexadecanoyl-sn-glycerol 3-phosphate + H+ + Hexadecanoate (n-C16:0)  (periplasm)

91. Lysophospholipase L1 (2-acylglycerophosphotidate, n-C16:0) (periplasm), EC 3.1.1.5
   1-hexadecanoyl-sn-glycerol 3-phosphate + H2O → Glycerol 3-phosphate + H+ + Hexadecanoate (n-C16:0)  (periplasm)